Asparagine biosynthesis in Klebsiella variicola 342

Genome GCF_000019565.1 (Gammaproteobacteria); 2 of 2 orthologous groups present.

- AsnA, Asparagine synthetase A (COG2502; EC 6.3.1.1): KPK_RS26285 (WP_012543301.1, 330 aa)
- AsnB, Asparagine synthetase B (glutamine-hydrolyzing) (COG0367; EC 6.3.5.4): KPK_RS18380 (WP_008805652.1, 554 aa)
